Organism: Bacteroides reticulotermitis. Proteins placed by automatic annotation (unreviewed entries).

Member: fructose-bisphosphatase (EC 3.1.3.11). Genes: fbp (GGR06_003371, A0A840D1R2)
  beta-D-fructose 1,6-bisphosphate + H2O = beta-D-fructose 6-phosphate + phosphate [RHEA:11064]
Member: glucose-6-phosphate isomerase (EC 5.3.1.9). Genes: pgi (GGR06_000216, A0A840CR22)
  alpha-D-glucose 6-phosphate = beta-D-fructose 6-phosphate [RHEA:11816]
Member: triose-phosphate isomerase (EC 5.3.1.1). Genes: tpiA (GGR06_000321, A0A840D240)
  D-glyceraldehyde 3-phosphate = dihydroxyacetone phosphate [RHEA:18585]
Member: phosphoenolpyruvate carboxykinase (ATP) (EC 4.1.1.49). Genes: pckA (GGR06_002114, A0A840D7B9)
  oxaloacetate + ATP = phosphoenolpyruvate + ADP + CO2 [RHEA:18617]

Pathway: gluconeogenesis (carbohydrate biosynthesis) in Bacteroides reticulotermitis.
